# Cellular respiration > glycolysis > cytosolic glycolysis > phosphofructokinase activities > pyrophosphate-dependent phosphofructokinase

Organism: Capsicum annuum
Source: MapMan bin assignment (PLAZA 5.0)

Genes assigned to this bin (4):
- CAN.G1014.50
- CAN.G664.3
- CAN.G1330.23
- CAN.G208.42

Identifier: 2.1.1.1.2
Parent bin: Cellular respiration > glycolysis > cytosolic glycolysis > phosphofructokinase activities
